Dimethylallyl diphosphate biosynthesis in Mycetocola reblochoni REB411

Class: Isoprenoid biosynthesis. Proteins placed by automatic annotation (unreviewed entries).

Sub-pathway: dimethylallyl diphosphate from isopentenyl diphosphate
Step 1 of 1: isopentenyl-diphosphate Delta-isomerase (EC 5.3.3.2). Genes: idi (FM119_02080, A0A1R4IKY1), idi (FM119_04675, A0A1R4J063)
  isopentenyl diphosphate = dimethylallyl diphosphate [RHEA:23284]
